Amycolatopsis sp. GA6-003

Carbohydrate-active enzymes of this genome, by CAZy family (locus or protein name [GenBank protein]).
Taxonomy ID: 2652444
Lineage: cellular organisms; Bacteria; Bacillati; Actinomycetota; Actinomycetes; Pseudonocardiales; Pseudonocardiaceae; Amycolatopsis; unclassified Amycolatopsis
Glycoside Hydrolases (GH) in 106 proteins; GlycosylTransferases (GT) in 87 proteins; Polysaccharide Lyases (PL) in 4 proteins; Carbohydrate Esterases (CE) in 6 proteins; Auxiliary Activitys (AA) in 3 proteins; Carbohydrate-Binding Modules (CBM) in 31 proteins

GH1 (2): F9C12_23315 [XLW88100.1]; F9C12_29870 [XLW89316.1]
GH2 (7): F9C12_17055 [XLW94920.1]; F9C12_41055 [XLW95963.1]; F9C12_09375 [XLW93466.1]; F9C12_09480 [XLW93486.1]; F9C12_00170 [XLW91710.1]; F9C12_15470 [XLW94615.1]; F9C12_00115 [XLW91699.1]
GH3 (6): F9C12_29935 [XLW89328.1]; F9C12_05025 [XLW92631.1]; F9C12_01700 [XLW92004.1]; F9C12_26505 [XLW95842.1]; F9C12_31315 [XLW89587.1]; F9C12_00265 [XLW91729.1]
GH4 (2): F9C12_17975 [XLW95085.1]; F9C12_06060 [XLW92829.1]
GH8 (1): F9C12_29850 [XLW89312.1]
GH9 (1): F9C12_21530 [XLW87768.1]
GH13 (5): F9C12_41755 (TreS) [XLW91562.1]; F9C12_41750 [XLW91561.1]; F9C12_05760 [XLW92773.1]; F9C12_41730 (TreY) [XLW91558.1]; F9C12_35935 [XLW90456.1]
GH15 (3): F9C12_07010 [XLW93011.1]; F9C12_27110 (OtsB) [XLW88799.1]; F9C12_01955 [XLW95628.1]
GH16+CBM13 (1): F9C12_28420 [XLW89047.1]
GH18 (5): F9C12_15625 [XLW94644.1]; F9C12_09450 [XLW93481.1]; F9C12_10110 [XLW93609.1]; F9C12_11990 [XLW93961.1]; F9C12_18525 [XLW95191.1]
GH18+CBM16 (1): F9C12_02140 [XLW92088.1]
GH18+CBM5 (1): F9C12_35000 [XLW90286.1]
GH18+CBM5+CBM5 (1): F9C12_41375 [XLW91492.1]
GH20 (2): F9C12_29055 [XLW89162.1]; F9C12_41150 (fragment) [XLW91453.1]
GH25 (7): F9C12_25450 [XLW88494.1]; F9C12_34860 [XLW90263.1]; F9C12_03220 [XLW95634.1]; F9C12_01720 [XLW92008.1]; F9C12_29110 [XLW89173.1]; F9C12_40010 [XLW91236.1]; F9C12_25460 [XLW95832.1]
GH27 (1): F9C12_13725 [XLW94281.1]
GH29 (3): F9C12_05935 [XLW92807.1]; F9C12_05765 [XLW92774.1]; F9C12_25075 [XLW88421.1]
GH33 (2): F9C12_08990 [XLW93393.1]; F9C12_35680 [XLW90413.1]
GH35 (1): F9C12_05925 [XLW92805.1]
GH42 (1): F9C12_08985 [XLW93392.1]
GH43 (1): F9C12_38105 [XLW90878.1]
GH46 (1): F9C12_35360 [XLW90354.1]
GH55 (2): F9C12_16195 (fragment) [XLW95734.1]; F9C12_03225 [XLW92289.1]
GH57 (1): F9C12_15460 [XLW94613.1]
GH63 (1): F9C12_00870 [XLW91846.1]
GH64 (1): F9C12_08350 [XLW95667.1]
GH65 (1): F9C12_39775 [XLW91192.1]
GH73 (1): F9C12_05280 [XLW92680.1]
GH75 (2): F9C12_34170 [XLW90134.1]; F9C12_20735 [XLW95602.1]
GH76 (1): F9C12_24890 (fragment) [XLW95828.1]
GH77 (1): F9C12_41720 (MalQ) [XLW91556.1]
GH84 (1): F9C12_05930 [XLW92806.1]
GH92 (4): F9C12_07575 [XLW93120.1]; F9C12_08030 [XLW93208.1]; F9C12_15725 [XLW94664.1]; F9C12_15720 [XLW94663.1]
GH92+CBM32 (1): F9C12_02185 [XLW92097.1]
GH93 (1): F9C12_20545 [XLW95568.1]
GH93+CBM13 (1): F9C12_09475 [XLW93485.1]
GH95 (2): F9C12_41500 [XLW91513.1]; F9C12_41505 [XLW91514.1]
GH105 (1): F9C12_24825 [XLW88373.1]
GH114 (1): F9C12_06065 [XLW92830.1]
GH141 (1): F9C12_13730 [XLW94282.1]
GH171 (1): F9C12_26500 [XLW88688.1]
GH184 (3): F9C12_22255 [XLW87901.1]; F9C12_41655 [XLW91543.1]; F9C12_17855 [XLW95064.1]
GHnc (11): F9C12_29410 [XLW89229.1]; F9C12_25215 (fragment) [XLW88449.1]; F9C12_32405 [XLW89794.1]; F9C12_17520 [XLW95003.1]; F9C12_11910 [XLW93945.1]; F9C12_29140 (fragment) [XLW89179.1]; F9C12_15540 [XLW95730.1]; F9C12_02775 [XLW92205.1]; F9C12_18880 [XLW95257.1]; F9C12_41795 [XLW91569.1]; F9C12_29375 [XLW89223.1]
GHnc+CBM50 (2): F9C12_27835 [XLW88938.1]; F9C12_40345 [XLW91301.1]
GT1 (13): F9C12_19135 [XLW95304.1]; F9C12_16110 [XLW94738.1]; F9C12_33060 [XLW89917.1]; F9C12_21445 [XLW87751.1]; F9C12_26285 [XLW88648.1]; F9C12_05130 [XLW92650.1]; F9C12_32880 [XLW89884.1]; F9C12_02435 [XLW92139.1]; F9C12_33000 [XLW89907.1]; F9C12_32965 [XLW95909.1]; F9C12_38635 [XLW90979.1]; F9C12_38815 [XLW91014.1]; F9C12_09010 [XLW93397.1]
GT2 (21): F9C12_32815 [XLW89872.1]; F9C12_28760 [XLW95868.1]; F9C12_26000 [XLW88594.1]; F9C12_06555 [XLW92924.1]; F9C12_22595 [XLW87963.1]; F9C12_22630 [XLW87970.1]; F9C12_18670 [XLW95218.1]; F9C12_07825 (MftF) [XLW93167.1]; F9C12_06625 [XLW92937.1]; F9C12_21685 (fragment) [XLW87793.1]; F9C12_06620 [XLW92936.1]; F9C12_20660 [XLW95589.1]; F9C12_33185 [XLW89942.1]; F9C12_41610 [XLW91534.1]; F9C12_18635 [XLW95212.1]; F9C12_30485 [XLW89431.1]; F9C12_03830 [XLW92405.1]; F9C12_25985 [XLW88591.1]; F9C12_02825 [XLW92215.1]; F9C12_19875 [XLW95770.1]; F9C12_36565 [XLW90577.1]
GT2+GTnc (1): F9C12_18675 [XLW95219.1]
GT4 (23): F9C12_15475 [XLW94616.1]; F9C12_20885 [XLW87652.1]; F9C12_42030 [XLW95973.1]; F9C12_09135 [XLW93421.1]; F9C12_21725 [XLW87801.1]; F9C12_03875 [XLW92414.1]; F9C12_09020 (GlgA) [XLW93399.1]; F9C12_07580 [XLW93121.1]; F9C12_21705 [XLW87797.1]; F9C12_20725 (fragment) [XLW95778.1]; F9C12_18665 [XLW95217.1]; F9C12_18660 [XLW95755.1]; F9C12_18680 [XLW95220.1]; F9C12_20685 [XLW95594.1]; F9C12_22785 [XLW88001.1]; F9C12_03860 [XLW92411.1]; F9C12_13130 [XLW94172.1]; F9C12_03850 [XLW92409.1]; F9C12_20890 [XLW87653.1]; F9C12_06630 [XLW92938.1]; F9C12_03840 [XLW92407.1]; F9C12_21700 [XLW87796.1]; F9C12_21195 (MshA) [XLW87710.1]
GT9 (2): F9C12_06550 [XLW92923.1]; F9C12_06585 [XLW92929.1]
GT20 (1): F9C12_27115 [XLW88800.1]
GT28 (3): F9C12_08250 [XLW95666.1]; F9C12_16395 [XLW94792.1]; F9C12_39565 (MurG) [XLW91154.1]
GT35 (1): F9C12_15685 (GlgP) [XLW94656.1]
GT39 (1): F9C12_29080 [XLW89167.1]
GT51 (5): F9C12_24115 [XLW95816.1]; F9C12_26215 [XLW88634.1]; F9C12_24120 [XLW88246.1]; F9C12_09075 [XLW93410.1]; F9C12_14680 [XLW94464.1]
GT53 (2): F9C12_24830 [XLW88374.1]; F9C12_35040 [XLW90293.1]
GT81 (1): F9C12_18500 [XLW95187.1]
GT87 (4): F9C12_09400 [XLW93471.1]; F9C12_18805 [XLW95244.1]; F9C12_25390 (fragment) [XLW88482.1]; F9C12_23635 [XLW88160.1]
GT89 (1): F9C12_24170 [XLW88256.1]
GT119 (4): F9C12_00290 (FtsW) [XLW91734.1]; F9C12_39560 (FtsW) [XLW91153.1]; F9C12_28640 (FtsW) [XLW89087.1]; F9C12_23495 [XLW88135.1]
GTnc (1): F9C12_06635 [XLW92939.1]
GTnc+GT4 (1): F9C12_23140 [XLW88067.1]
PL8 (1): F9C12_41555 [XLW91524.1]
PL12 (1): F9C12_20700 [XLW95596.1]
PL31 (1): F9C12_17770 [XLW95048.1]
PL38 (1): F9C12_41825 [XLW91575.1]
CE5 (1): F9C12_38765 [XLW91004.1]
CE9 (1): F9C12_25000 (NagA) [XLW88406.1]
CE14 (4): F9C12_35290 [XLW90340.1]; F9C12_30135 (McA) [XLW89367.1]; F9C12_30460 (MshB) [XLW89427.1]; F9C12_23040 (McA) [XLW88050.1]
AA10 (3): F9C12_33145 [XLW89934.1]; F9C12_08345 [XLW93270.1]; F9C12_06455 [XLW92904.1]
CBM2 (1): F9C12_12010 [XLW93964.1]
CBM5 (1): F9C12_18520 [XLW95190.1]
CBM12 (1): F9C12_17495 [XLW94998.1]
CBM13 (3): F9C12_34890 [XLW90269.1]; F9C12_34885 [XLW90268.1]; F9C12_34750 [XLW90243.1]
CBM16+GH18 (2): F9C12_15970 [XLW94710.1]; F9C12_28885 [XLW89132.1]
CBM32 (3): F9C12_14480 [XLW94426.1]; F9C12_23435 [XLW88124.1]; F9C12_42355 [XLW91673.1]
CBM32+CBM32+GH87 (2): F9C12_05735 [XLW92768.1]; F9C12_05730 [XLW92767.1]
CBM32+GH92+CBMnc (1): F9C12_02195 [XLW92099.1]
CBM35 (1): F9C12_10520 [XLW93681.1]
CBM35+CBM35+GH31 (1): F9C12_25960 [XLW88586.1]
CBM42 (1): F9C12_04385 (fragment) [XLW92509.1]
CBM48+GH13 (4): F9C12_41745 (GlgX) [XLW91560.1]; F9C12_41765 (GlgB) [XLW91564.1]; F9C12_41725 (GlgX) [XLW91557.1]; F9C12_41735 (TreZ) [XLW95972.1]
CBMnc (1): F9C12_41830 [XLW91576.1]